FMN biosynthesis in Longimycelium tulufanense

Class: Cofactor biosynthesis. Proteins placed by automatic annotation (unreviewed entries).

Sub-pathway: FMN from riboflavin (ATP route)
Step 1 of 1: riboflavin kinase (EC 2.7.1.26); FAD synthase (EC 2.7.7.2). Genes: GCM10012275_06740 (A0A8J3FSH6)
  riboflavin + ATP = FMN + ADP + H(+) [RHEA:14357]
  FMN + ATP + H(+) = FAD + diphosphate [RHEA:17237]
